Pathway: Monobactam biosynthesis - Elizabethkingia sp. 2-6
KEGG pathway elz00261
Organism: Elizabethkingia sp. 2-6 (Prokaryotes > Bacteria > Bacteroidota > Elizabethkingia)
Genes are placed on KEGG's reference pathway by orthology. The organism may not use every step.
Class: Metabolism > Biosynthesis of other secondary metabolites

Monobactams are beta-lactam antibiotics containing a monocyclic beta-lactam nucleus, which is structurally different from penicillin and cephalosporin core structures with another fused ring. This diagram shows biosynthesis of nocardicin A, a naturally occurring monobactam, via the pentapeptide formed by condensation of L-4-hydroxyphenylglycine (L-pHPG), L-arginine and L-serine. Other naturally occurring monobactams are also shown but the biosynthetic pathway is not yet fully characterized. Sulfazecin and other 3-aminomonobactamic acid derivatives are derived from serine or threonine, and tabtoxinine-beta-lactam is a phytotoxin. Aztreonam, a synthetic monobactam originally isolated as SQ 26,180 from Chromobacterium violaceum, is the first clinically used monobactam.

## Reactions
  L-Aspartate => 4-Phospho-L-aspartate. ATP + L-Aspartate <=> ADP + 4-Phospho-L-aspartate (R00480, EC 2.7.2.4). Catalysed by aspartate kinase: FCS00_16395, FCS00_15540; bifunctional aspartokinase / homoserine dehydrogenase 1: thrA (FCS00_12845), thrA (FCS00_19890).
  Sulfate => Adenylyl sulfate. ATP + Sulfate <=> Diphosphate + Adenylyl sulfate (R00529, EC 2.7.7.4). Catalysed by sulfate adenylyltransferase subunit 1: FCS00_14875; sulfate adenylyltransferase subunit 2: cysD (FCS00_14870).
  Pyruvate + L-Aspartate 4-semialdehyde => (2S,4S)-4-Hydroxy-2,3,4,5-tetrahydrodipicolinate. L-Aspartate 4-semialdehyde + Pyruvate <=> (2S,4S)-4-Hydroxy-2,3,4,5-tetrahydrodipicolinate + H2O (R10147, EC 4.3.3.7). Catalysed by 4-hydroxy-tetrahydrodipicolinate synthase: FCS00_07515, FCS00_13180.
  (2S,4S)-4-Hydroxy-2,3,4,5-tetrahydrodipicolinate => 2,3,4,5-Tetrahydrodipicolinate. 2,3,4,5-Tetrahydrodipicolinate + NAD+ + H2O <=> (2S,4S)-4-Hydroxy-2,3,4,5-tetrahydrodipicolinate + NADH + H+ (R04198, EC 1.17.1.8). Catalysed by 4-hydroxy-tetrahydrodipicolinate reductase: dapB (FCS00_15190), dapB (FCS00_02885), FCS00_08970.
  (2S,4S)-4-Hydroxy-2,3,4,5-tetrahydrodipicolinate => 2,3,4,5-Tetrahydrodipicolinate. 2,3,4,5-Tetrahydrodipicolinate + NADP+ + H2O <=> (2S,4S)-4-Hydroxy-2,3,4,5-tetrahydrodipicolinate + NADPH + H+ (R04199, EC 1.17.1.8). Catalysed by 4-hydroxy-tetrahydrodipicolinate reductase: dapB, FCS00_08970.

## Other genes on the map
  FCS00_11905: aspartate-semialdehyde dehydrogenase [K00133; EC 1.2.1.11]
